Organism: Saccharolobus solfataricus P2, genome GCF_000007005.1 (Crenarchaeota); 1 of 2 orthologous groups of one pathway present.

- AdhE, Succinate-semialdehyde dehydrogenase (COG1012; EC 1.2.1.16): SSO_RS06000 (WP_010923256.1, 492 aa), SSO_RS07900 (WP_048054234.1, 469 aa), SSO_RS08905 (WP_009992722.1, 469 aa), SSO_RS15125 (WP_009990943.1, 478 aa), SSO_RS15475 (WP_009991691.1, 509 aa)
Not found in this genome: PutA (COG0506)

Pathway or system: Proline degradation.
